Secondary metabolism > phenolics > flavonoid biosynthesis > polyketide/acetate pathway > 3-ketoacyl-CoA thiolase (KAT)
Triticum turgidum, MapMan bin assignment (PLAZA 5.0)

Identifier: 9.2.2.1.3
Parent bin: Secondary metabolism > phenolics > flavonoid biosynthesis > polyketide/acetate pathway

Genes assigned to this bin (4):
TRITD1Av1G088550, TRITD1Bv1G090450, TRITD6Av1G220070, TRITD6Bv1G220570
